L-leucine biosynthesis in Galdieria sulphuraria

Class: Amino-acid biosynthesis. Proteins placed by automatic annotation (unreviewed entries).

Sub-pathway: L-leucine from 3-methyl-2-oxobutanoate
Step 3 of 4: 3-isopropylmalate dehydrogenase (EC 1.1.1.85). Genes: Gasu_35310 (M2W022)
  (2R,3S)-3-isopropylmalate + NAD(+) = 4-methyl-2-oxopentanoate + CO2 + NADH [RHEA:32271]

Not placed at a step:
Other members. Genes: Gasu_04390 (M2W921), Gasu_48120 (M2XVI5)
